DUMP biosynthesis in Sinomonas atrocyanea

Class: Pyrimidine metabolism. Proteins placed by automatic annotation (unreviewed entries).

Sub-pathway: dUMP from dCTP
Step 1 of 1: dCTP deaminase (dUMP-forming) (EC 3.5.4.30). Genes: dcd (SA2016_3529, A0A127A438)
  dCTP + 2 H2O = dUMP + NH4(+) + diphosphate [RHEA:19205]

Sub-pathway: dUMP from dCTP (dUTP route)
Step 2 of 2: dUTP diphosphatase (EC 3.6.1.23). Genes: dut (SA2016_1869, A0A126ZZL3)
  dUTP + H2O = dUMP + diphosphate + H(+) [RHEA:10248]
